L-phenylalanine degradation in Bacterioplanes sanyensis

Class: Amino-acid degradation. Proteins placed by automatic annotation (unreviewed entries).

Sub-pathway: acetoacetate and fumarate from L-phenylalanine
Step 1 of 6: phenylalanine 4-monooxygenase (EC 1.14.16.1). Genes: CHH28_10030 (A0A222FKF3)
  (6R)-L-erythro-5,6,7,8-tetrahydrobiopterin + L-phenylalanine + O2 = (4aS,6R)-4a-hydroxy-L-erythro-5,6,7,8-tetrahydrobiopterin + L-tyrosine [RHEA:20273]
